Heme biosynthesis in Solimonas K1W22B-7

Genome GCF_003428335.1 (Gammaproteobacteria); 12 of 14 orthologous groups present.

- GlnS, Glutamyl-tRNA synthetase (COG0008; EC 6.1.1.17): D0B54_RS11150 (WP_117291401.1, 315 aa), D0B54_RS14100 (WP_117291930.1, 472 aa)
  tRNA(Glu) + L-glutamate + ATP = L-glutamyl-tRNA(Glu) + AMP + diphosphate
- HemA, Glutamyl-tRNA reductase (COG0373; EC 1.2.1.70): D0B54_RS07880 (WP_117290795.1, 420 aa)
  (S)-4-amino-5-oxopentanoate + tRNA(Glu) + NADP(+) = L-glutamyl-tRNA(Glu) + NADPH + H(+)
- HemL, Glutamate-1-semialdehyde aminotransferase (COG0001; EC 5.4.3.8): D0B54_RS20745 (WP_117293742.1, 427 aa)
  (S)-4-amino-5-oxopentanoate = 5-aminolevulinate
- HemB, Delta-aminolevulinic acid dehydratase (porphobilinogen synthase) (COG0113; EC 4.2.1.24): D0B54_RS00300 (WP_117288217.1, 331 aa)
  2 5-aminolevulinate = porphobilinogen + 2 H2O + H(+)
- HemC, Porphobilinogen deaminase (COG0181; EC 2.5.1.61): D0B54_RS22260 (WP_117294280.1, 307 aa)
  4 porphobilinogen + H2O = hydroxymethylbilane + 4 NH4(+)
- HemD, Uroporphyrinogen-III synthase (COG1587; EC 4.2.1.75): D0B54_RS06805 (WP_117290428.1, 274 aa), D0B54_RS22255 (WP_117294279.1, 254 aa)
  hydroxymethylbilane = uroporphyrinogen III + H2O
- HemE, Uroporphyrinogen-III decarboxylase (COG0407; EC 4.1.1.37): D0B54_RS00260 (WP_240433510.1, 351 aa)
  uroporphyrinogen III + 4 H(+) = coproporphyrinogen III + 4 CO2
- HemF, Coproporphyrinogen III oxidase, oxygen-dependent (COG0408; EC 1.3.3.3): D0B54_RS23085 (WP_117294597.1, 307 aa)
  coproporphyrinogen III + O2 + 2 H(+) = protoporphyrinogen IX + 2 CO2 + 2 H2O
- HemN, Coproporphyrinogen III oxidase, SAM-dependent (COG0635; EC 1.3.98.3): D0B54_RS00700 (WP_117288290.1, 380 aa)
  coproporphyrinogen III + 2 S-adenosyl-L-methionine = protoporphyrinogen IX + 2 5'-deoxyadenosine + 2 L-methionine + 2 CO2
- HemJ, Protoporphyrinogen oxidase HemJ (COG1981; EC 1.3.99.-): D0B54_RS01465 (WP_117288518.1, 138 aa)
- HemH, Protoheme ferro-lyase (ferrochelatase) (COG0276; EC 4.99.1.1): D0B54_RS09080 (WP_117291017.1, 356 aa)
- CysG2, Siroheme synthase (precorrin-2 oxidase/ferrochelatase domain) (COG1648; EC 1.3.1.76): D0B54_RS10870 (WP_117291347.1, 458 aa)
  precorrin-2 + NAD(+) = sirohydrochlorin + NADH + 2 H(+)
Not found in this genome: FldA (COG0716), HemY (COG1232)
